Non-homologous end-joining - Mya arenaria (softshell)
KEGG pathway maea03450
Organism: Mya arenaria (softshell) (Eukaryotes > Animals > other Protostomes > Mollusks)
Derived from the reference map by orthology, which does not show that the pathway is active here.
Only part of this genome's gene assignments is listed here.
Class: Genetic Information Processing > Replication and repair

[Genes]
- 128211649: DNA polymerase lambda [K03512; EC 2.7.7.7, 4.2.99.-]
- 128210413: DNA polymerase mu [K03513; EC 2.7.7.7]
- 128243506: flap endonuclease-1 [K04799; EC 3.1.-.-]
- 128203635: DNA-dependent protein kinase catalytic subunit [K06642; EC 2.7.11.1]
- 128214944: DNA ligase 4 [K10777; EC 6.5.1.1]
- 128227061: DNA repair protein RAD50 [K10866; EC 3.6.-.-]
- 128231251: X-ray repair cross-complementing protein 5-like [K10884]
- 128204718: X-ray repair cross-complementing protein 5-like [K10885]
- 128231468: DNA-repair protein XRCC4 [K10886]
- 128233529: non-homologous end-joining factor 1 [K10980]
